A KEGG organism pathway
Organism: Desulfuromonas sp. DDH964 (Prokaryotes > Bacteria > Thermodesulfobacteriota > Desulfuromonas)
Projected from a reference pathway through KEGG orthologs, so not all of it need apply to this organism.

Reactions
  2,4-Diamino-6-nitrotoluene <=> 2,4-Diamino-6-hydroxylaminotoluene (R08034, EC 1.12.99.6, 1.2.7.1, 1.2.7.4). Catalysed by pyruvate ferredoxin oxidoreductase alpha subunit: DBW_1701; pyruvate ferredoxin oxidoreductase beta subunit: DBW_1702; pyruvate ferredoxin oxidoreductase delta subunit: porD (DBW_1700); pyruvate ferredoxin oxidoreductase gamma subunit: porC (DBW_1699); anaerobic carbon-monoxide dehydrogenase catalytic subunit: DBW_0138; hydrogenase large subunit: DBW_3575; hydrogenase small subunit: DBW_3350, DBW_3576.

Name of this pathway: Nitrotoluene degradation - Desulfuromonas sp. DDH964
KEGG pathway deu00633
Class: Metabolism > Xenobiotics biodegradation and metabolism
